UMP biosynthesis via salvage pathway in Pseudodesulfovibrio profundus

Class: Pyrimidine metabolism. Proteins placed by automatic annotation (unreviewed entries).

Sub-pathway: UMP from uracil
Step 1 of 1: uracil phosphoribosyltransferase (EC 2.4.2.9). Genes: upp (DPRO_3888, A0A2C8FDF0)
  UMP + diphosphate = 5-phospho-alpha-D-ribose 1-diphosphate + uracil [RHEA:13017]
